Nitrate reduction (denitrification) in Ruegeria marisrubri

Class: Nitrogen metabolism. Proteins placed by automatic annotation (unreviewed entries).

Sub-pathway: dinitrogen from nitrate
Step 4 of 4: nitrous-oxide reductase (EC 1.7.2.4). Genes: nosZ (AVO45_15280, A0A0X3TCC8)
  N2 + 2 Fe(III)-[cytochrome c] + H2O = nitrous oxide + 2 Fe(II)-[cytochrome c] + 2 H(+) [RHEA:43108]
